Atrazine degradation - Rhodococcus koreensis
KEGG pathway rko00791
Organism: Rhodococcus koreensis (Prokaryotes > Bacteria > Actinomycetota > Rhodococcus)
Genes are placed on KEGG's reference pathway by orthology. The organism may not use every step.
Class: Metabolism > Xenobiotics biodegradation and metabolism

## Reactions
- Urea => CO2. Urea + H2O <=> CO2 + 2 Ammonia (R00131, EC 3.5.1.5). Catalysed by urease subunit alpha: JWS14_31075; urease subunit beta: JWS14_31070; urease subunit gamma: JWS14_31065.
- Urea => Urea-1-carboxylate. ATP + Urea + HCO3- <=> ADP + Orthophosphate + Urea-1-carboxylate (R00774, EC 6.3.4.6). Catalysed by urea/guanidine carboxylase: uca (JWS14_11170), JWS14_37235.
- Urea-1-carboxylate => CO2. Urea-1-carboxylate + H2O <=> 2 CO2 + 2 Ammonia (R00005, EC 3.5.1.54). Catalysed by allophanate hydrolase: atzF (JWS14_11175).
- Urea => HCO3-. Urea + 2 H2O <=> HCO3- + 2 Ammonia (R13420, EC 3.5.1.5). Catalysed by urease subunit alpha: JWS14_31075; urease subunit beta: JWS14_31070; urease subunit gamma: JWS14_31065.
- ATP + Guanidine + HCO3- <=> ADP + Orthophosphate + Carboxyguanidine (R13626, EC 6.3.4.26). Catalysed by urea/guanidine carboxylase: uca, JWS14_37235.
- Carboxyguanidine + H2O <=> Urea-1-carboxylate + Ammonia (R13628, EC 3.5.1.140). Catalysed by carboxyguanidine deiminase: JWS14_37225; carboxyguanidine deiminase: JWS14_37230.
